Base excision repair - Thermodesulfovibrio obliviosus
KEGG pathway tob03410
Organism: Thermodesulfovibrio obliviosus (Prokaryotes > Bacteria > Nitrospirota > Thermodesulfovibrio)
Derived from the reference map by orthology, which does not show that the pathway is active here.
Only part of this genome's gene assignments is listed here.
Class: Genetic Information Processing > Replication and repair

Genes:
  V4D31_06760: deoxyribonuclease IV [K01151; EC 3.1.21.2]
  ligA (V4D31_09115): DNA ligase (NAD+) [K01972; EC 6.5.1.2]
  polA (V4D31_02355): DNA polymerase I [K02335; EC 2.7.7.7]
  recJ (V4D31_00950): single-stranded-DNA-specific exonuclease [K07462; EC 3.1.-.-]
  nth (V4D31_05800): endonuclease III [K10773; EC 3.2.2.-, 4.2.99.18]
